16S rRNA modification in Sulfuricaulis limicola HA5

Genome GCF_002355735.1 (Gammaproteobacteria); 11 of 16 orthologous groups present.

- RsmA, 16S rRNA A1518 and A1519 N6-dimethyltransferase RsmA/KsgA/DIM1 (COG0030; EC 2.1.1.182): SCL_RS12510 (WP_096361516.1, 260 aa)
  adenosine(1518)/adenosine(1519) in 16S rRNA + 4 S-adenosyl-L-methionine = N(6)-dimethyladenosine(1518)/N(6)-dimethyladenosine(1519) in 16S rRNA + 4 S-adenosyl-L-homocysteine + 4 H(+)
- RsmB, 16S rRNA C967 or C1407 C5-methylase, RsmB/RsmF family (COG0144; EC 2.1.1.176): SCL_RS00130 (WP_096359038.1, 448 aa), SCL_RS09905 (WP_096361067.1, 416 aa)
  cytidine(967) in 16S rRNA + S-adenosyl-L-methionine = 5-methylcytidine(967) in 16S rRNA + S-adenosyl-L-homocysteine + H(+)
- RsmD, 16S rRNA G966 N2-methylase RsmD (COG0742; EC 2.1.1.171): SCL_RS03055 (WP_231969829.1, 214 aa)
  guanosine(966) in 16S rRNA + S-adenosyl-L-methionine = N(2)-methylguanosine(966) in 16S rRNA + S-adenosyl-L-homocysteine + H(+)
- RsmE, 16S rRNA U1498 N3-methylase RsmE (COG1385; EC 2.1.1.193): SCL_RS01605 (WP_096359358.1, 244 aa)
  uridine(1498) in 16S rRNA + S-adenosyl-L-methionine = N(3)-methyluridine(1498) in 16S rRNA + S-adenosyl-L-homocysteine + H(+)
- RsmG, 16S rRNA G527 N7-methylase RsmG (COG0357; EC 2.1.1.170): SCL_RS13815 (WP_096361759.1, 207 aa)
  guanosine(527) in 16S rRNA + S-adenosyl-L-methionine = N(7)-methylguanosine(527) in 16S rRNA + S-adenosyl-L-homocysteine
- RmsH, 16S rRNA C1402 N4-methylase RsmH (COG0275; EC 2.1.1.199): SCL_RS02660 (WP_096359746.1, 314 aa)
  cytidine(1402) in 16S rRNA + S-adenosyl-L-methionine = N(4)-methylcytidine(1402) in 16S rRNA + S-adenosyl-L-homocysteine + H(+)
- RsmI, 16S rRNA C1402 (ribose-2'-O) methylase RsmI (COG0313; EC 2.1.1.198): SCL_RS02530 (WP_231969827.1, 282 aa)
  cytidine(1402) in 16S rRNA + S-adenosyl-L-methionine = 2'-O-methylcytidine(1402) in 16S rRNA + S-adenosyl-L-homocysteine + H(+)
- RimM, 16S rRNA maturation factor RimM (COG0806): SCL_RS09985 (WP_096361081.1, 171 aa)
- RsuA, 16S rRNA U516 or 23S rRNA U2605 pseudouridylate synthase RsuA (COG1187; EC 5.4.99.19): SCL_RS05140 (WP_096360229.1, 291 aa), SCL_RS09695 (WP_231969806.1, 192 aa)
  uridine(516) in 16S rRNA = pseudouridine(516) in 16S rRNA
- YbeY, 16S rRNA maturation RNase YbeY (COG0319): SCL_RS03545 (WP_096359946.1, 151 aa)
- RlmE, 16S rRNA U1369 methylase RlmE/FtsJ (COG0293): SCL_RS10185 (WP_096361112.1, 207 aa)
Not found in this genome: RsmC (COG2813), IMP4 (COG2136), Nop10 (COG2260), Tsr3 (COG2042), GAR1 (COG3277)
